Coenzyme A biosynthesis in Methylocystis hirsuta

Class: Cofactor biosynthesis. Proteins placed by automatic annotation (unreviewed entries).

Sub-pathway: CoA from (R)-pantothenate
Step 1 of 5: pantothenate kinase (EC 2.7.1.33). Genes: coaA (D1O30_08890, A0A3M9XS66)
  (R)-pantothenate + ATP = (R)-4'-phosphopantothenate + ADP + H(+) [RHEA:16373]
Step 3 of 5: phosphopantothenoylcysteine decarboxylase (EC 4.1.1.36); phosphopantothenate--cysteine ligase (CTP) (EC 6.3.2.5). Genes: coaBC (D1O30_13330, A0A3M9XQ34)
  N-[(R)-4-phosphopantothenoyl]-L-cysteine + H(+) = (R)-4'-phosphopantetheine + CO2 [RHEA:16793]
  (R)-4'-phosphopantothenate + L-cysteine + CTP = N-[(R)-4-phosphopantothenoyl]-L-cysteine + CMP + diphosphate + H(+) [RHEA:19397]
Step 4 of 5: pantetheine-phosphate adenylyltransferase (EC 2.7.7.3). Genes: coaD (D1O30_13660, A0A3M9XRR9)
  (R)-4'-phosphopantetheine + ATP + H(+) = 3'-dephospho-CoA + diphosphate [RHEA:19801]
Step 5 of 5: dephospho-CoA kinase (EC 2.7.1.24). Genes: coaE (D1O30_01360, A0A3M9XKC5)
  3'-dephospho-CoA + ATP = ADP + CoA + H(+) [RHEA:18245]
